Clusters of the STRING functional association network
Organism: Oenococcus oeni

Cell division, and Carboxypeptidase: OEOE_0121 (D-Ala-D-Ala carboxypeptidase A, Serine peptidase, MEROPS family S11); OEOE_0185 (Septum formation initiator); ddl (D-alanine--D-alanine ligase); OEOE_0719 (D-alanyl-D-alanine carboxypeptidase); OEOE_0897 (UDP-N-acetylmuramyl tripeptide synthase); OEOE_0900 (Membrane carboxypeptidase (penicillin-binding protein)); OEOE_1065 (D-Ala-D-Ala carboxypeptidase, Metallo peptidase, MEROPS family M15B); OEOE_1095 (Membrane carboxypeptidase (penicillin-binding protein)); OEOE_1140 (Cell division protein, S4-like domain); OEOE_1141 (Cell division membrane protein); sepF (Cell division protein); ftsZ (Cell division protein FtsZ); ftsA (Cell division protein FtsA); divIB (Cell division protein FtsQ); murG (Undecaprenyl-PP-MurNAc-pentapeptide-UDPGlcNAc GlcNAc transferase); murD (UDP-N-acetylmuramoylalanine--D-glutamate ligase); mraY (Phospho-N-acetylmuramoyl-pentapeptide- transferase); OEOE_1149 (Cell division protein FtsI/penicillin-binding protein 2); OEOE_1150 (Cell division protein FtsL); rsmH (SAM-dependent methyltransferase for cell envelope biogenesis); mraZ (Hypothetical protein, MraZ); OEOE_1153 (Hypothetical protein); OEOE_1154 (DNA segregation ATPase FtsK); OEOE_1155 (Predicted rRNA methylase (SpoU class)); OEOE_1156 (Predicted permease); OEOE_1192 (Recombination protein MgsA); OEOE_1244 (Cell elongation-specific peptidoglycan D,D-transpeptidase); OEOE_1261 (Cell division-specific peptidoglycan biosynthesis regulator FtsW); murC (UDP-N-acetylmuramate--L-alanine ligase); OEOE_1561 (D-alanyl-D-alanine carboxypeptidase); murF (UDP-N-acetylmuramoyl-tripeptide--D-alanyl-D- alanine ligase); murB (UDP-N-acetylmuramate dehydrogenase); murA (UDP-N-acetylglucosamine 1-carboxyvinyltransferase)
Cell division, and RNA methyltransferase activity: OEOE_0185 (Septum formation initiator); ddl (D-alanine--D-alanine ligase); OEOE_0897 (UDP-N-acetylmuramyl tripeptide synthase); OEOE_1140 (Cell division protein, S4-like domain); OEOE_1141 (Cell division membrane protein); sepF (Cell division protein); ftsZ (Cell division protein FtsZ); ftsA (Cell division protein FtsA); divIB (Cell division protein FtsQ); murG (Undecaprenyl-PP-MurNAc-pentapeptide-UDPGlcNAc GlcNAc transferase); murD (UDP-N-acetylmuramoylalanine--D-glutamate ligase); mraY (Phospho-N-acetylmuramoyl-pentapeptide- transferase); OEOE_1149 (Cell division protein FtsI/penicillin-binding protein 2); OEOE_1150 (Cell division protein FtsL); rsmH (SAM-dependent methyltransferase for cell envelope biogenesis); mraZ (Hypothetical protein, MraZ); OEOE_1153 (Hypothetical protein); OEOE_1154 (DNA segregation ATPase FtsK); OEOE_1155 (Predicted rRNA methylase (SpoU class)); OEOE_1156 (Predicted permease); OEOE_1192 (Recombination protein MgsA); OEOE_1244 (Cell elongation-specific peptidoglycan D,D-transpeptidase); OEOE_1261 (Cell division-specific peptidoglycan biosynthesis regulator FtsW); murC (UDP-N-acetylmuramate--L-alanine ligase); murF (UDP-N-acetylmuramoyl-tripeptide--D-alanyl-D- alanine ligase); murB (UDP-N-acetylmuramate dehydrogenase); murA (UDP-N-acetylglucosamine 1-carboxyvinyltransferase)
Cell cycle, and rRNA base methylation: OEOE_0185 (Septum formation initiator); ddl (D-alanine--D-alanine ligase); OEOE_0897 (UDP-N-acetylmuramyl tripeptide synthase); OEOE_1140 (Cell division protein, S4-like domain); OEOE_1141 (Cell division membrane protein); sepF (Cell division protein); ftsZ (Cell division protein FtsZ); ftsA (Cell division protein FtsA); divIB (Cell division protein FtsQ); murG (Undecaprenyl-PP-MurNAc-pentapeptide-UDPGlcNAc GlcNAc transferase); murD (UDP-N-acetylmuramoylalanine--D-glutamate ligase); mraY (Phospho-N-acetylmuramoyl-pentapeptide- transferase); OEOE_1149 (Cell division protein FtsI/penicillin-binding protein 2); OEOE_1150 (Cell division protein FtsL); rsmH (SAM-dependent methyltransferase for cell envelope biogenesis); mraZ (Hypothetical protein, MraZ); OEOE_1244 (Cell elongation-specific peptidoglycan D,D-transpeptidase); OEOE_1261 (Cell division-specific peptidoglycan biosynthesis regulator FtsW); murC (UDP-N-acetylmuramate--L-alanine ligase); murF (UDP-N-acetylmuramoyl-tripeptide--D-alanyl-D- alanine ligase); murB (UDP-N-acetylmuramate dehydrogenase); murA (UDP-N-acetylglucosamine 1-carboxyvinyltransferase)
Peptidoglycan synthesis, and Penicillin-binding Protein dimerisation domain: ddl (D-alanine--D-alanine ligase); OEOE_0897 (UDP-N-acetylmuramyl tripeptide synthase); murG (Undecaprenyl-PP-MurNAc-pentapeptide-UDPGlcNAc GlcNAc transferase); murD (UDP-N-acetylmuramoylalanine--D-glutamate ligase); mraY (Phospho-N-acetylmuramoyl-pentapeptide- transferase); OEOE_1149 (Cell division protein FtsI/penicillin-binding protein 2); OEOE_1244 (Cell elongation-specific peptidoglycan D,D-transpeptidase); OEOE_1261 (Cell division-specific peptidoglycan biosynthesis regulator FtsW); murC (UDP-N-acetylmuramate--L-alanine ligase); murF (UDP-N-acetylmuramoyl-tripeptide--D-alanyl-D- alanine ligase); murB (UDP-N-acetylmuramate dehydrogenase); murA (UDP-N-acetylglucosamine 1-carboxyvinyltransferase)
Ribosome: rpsF (SSU ribosomal protein S6P); rpsR (SSU ribosomal protein S18P); rplI (LSU ribosomal protein L9P); rpsJ (SSU ribosomal protein S10P); rplC (LSU ribosomal protein L3P); rplD (LSU ribosomal protein L4P); rplW (LSU ribosomal protein L23P); rplB (LSU ribosomal protein L2P); rplV (LSU ribosomal protein L22P); rpsC (SSU ribosomal protein S3P); rplP (LSU ribosomal protein L16P); rpmC (LSU ribosomal protein L29P); rplN (LSU ribosomal protein L14P); rplX (LSU ribosomal protein L24P); rplE (LSU ribosomal protein L5P); rplF (LSU ribosomal protein L6P); rplR (LSU ribosomal protein L18P); rpsE (SSU ribosomal protein S5P); rpmD (LSU ribosomal protein L30P); rplO (LSU ribosomal protein L15P); rpmJ (LSU ribosomal protein L36P); rpsK (SSU ribosomal protein S11P); rplQ (LSU ribosomal protein L17P); rplM (LSU ribosomal protein L13P); rpsI (SSU ribosomal protein S9P); rpsP (SSU ribosomal protein S16P); rplU (LSU ribosomal protein L21P); rpmA (LSU ribosomal protein L27P); fusA (Translation elongation factor 2 (EF-2/EF-G)); rplL (LSU ribosomal protein L12P); rplJ (LSU ribosomal protein L10P); rplA (LSU ribosomal protein L1P); rplK (LSU ribosomal protein L11P)
Mur ligase, C-terminal, and Lipid modification: OEOE_0897 (UDP-N-acetylmuramyl tripeptide synthase); murG (Undecaprenyl-PP-MurNAc-pentapeptide-UDPGlcNAc GlcNAc transferase); murD (UDP-N-acetylmuramoylalanine--D-glutamate ligase); mraY (Phospho-N-acetylmuramoyl-pentapeptide- transferase); murF (UDP-N-acetylmuramoyl-tripeptide--D-alanyl-D- alanine ligase)
Ribosome: rpsJ (SSU ribosomal protein S10P); rplC (LSU ribosomal protein L3P); rplD (LSU ribosomal protein L4P); rplW (LSU ribosomal protein L23P); rplB (LSU ribosomal protein L2P); rplV (LSU ribosomal protein L22P); rpsC (SSU ribosomal protein S3P); rplP (LSU ribosomal protein L16P); rpmC (LSU ribosomal protein L29P); rplN (LSU ribosomal protein L14P); rplX (LSU ribosomal protein L24P); rplE (LSU ribosomal protein L5P); rplF (LSU ribosomal protein L6P); rplR (LSU ribosomal protein L18P); rpsE (SSU ribosomal protein S5P); rpmD (LSU ribosomal protein L30P); rplO (LSU ribosomal protein L15P); rpmJ (LSU ribosomal protein L36P); rpsK (SSU ribosomal protein S11P); rplQ (LSU ribosomal protein L17P); rplM (LSU ribosomal protein L13P); rpsI (SSU ribosomal protein S9P); rpsP (SSU ribosomal protein S16P); fusA (Translation elongation factor 2 (EF-2/EF-G)); rplL (LSU ribosomal protein L12P); rplJ (LSU ribosomal protein L10P); rplA (LSU ribosomal protein L1P); rplK (LSU ribosomal protein L11P)
Ribosome: rplC (LSU ribosomal protein L3P); rplD (LSU ribosomal protein L4P); rplW (LSU ribosomal protein L23P); rplB (LSU ribosomal protein L2P); rplV (LSU ribosomal protein L22P); rpsC (SSU ribosomal protein S3P); rplP (LSU ribosomal protein L16P); rpmC (LSU ribosomal protein L29P); rplN (LSU ribosomal protein L14P); rplX (LSU ribosomal protein L24P); rplE (LSU ribosomal protein L5P); rplF (LSU ribosomal protein L6P); rplR (LSU ribosomal protein L18P); rpsE (SSU ribosomal protein S5P); rpmD (LSU ribosomal protein L30P); rplO (LSU ribosomal protein L15P); rpmJ (LSU ribosomal protein L36P); rplQ (LSU ribosomal protein L17P); fusA (Translation elongation factor 2 (EF-2/EF-G)); rplL (LSU ribosomal protein L12P); rplJ (LSU ribosomal protein L10P); rplA (LSU ribosomal protein L1P); rplK (LSU ribosomal protein L11P)
Reproduction, and rRNA base methylation: OEOE_0185 (Septum formation initiator); OEOE_1140 (Cell division protein, S4-like domain); OEOE_1141 (Cell division membrane protein); sepF (Cell division protein); ftsZ (Cell division protein FtsZ); ftsA (Cell division protein FtsA); divIB (Cell division protein FtsQ); OEOE_1150 (Cell division protein FtsL); rsmH (SAM-dependent methyltransferase for cell envelope biogenesis); mraZ (Hypothetical protein, MraZ)
Cell division site, and rRNA base methylation: OEOE_0185 (Septum formation initiator); divIB (Cell division protein FtsQ); OEOE_1150 (Cell division protein FtsL); rsmH (SAM-dependent methyltransferase for cell envelope biogenesis); mraZ (Hypothetical protein, MraZ)
Reproduction, and Nucleotide-binding alpha-beta plait domain superfamily: OEOE_1140 (Cell division protein, S4-like domain); OEOE_1141 (Cell division membrane protein); sepF (Cell division protein); ftsZ (Cell division protein FtsZ); ftsA (Cell division protein FtsA)
Mixed, incl. AI-2E family transporter, and SpoU rRNA Methylase family: OEOE_1153 (Hypothetical protein); OEOE_1154 (DNA segregation ATPase FtsK); OEOE_1155 (Predicted rRNA methylase (SpoU class)); OEOE_1156 (Predicted permease); OEOE_1192 (Recombination protein MgsA)
rRNA-binding: rplC (LSU ribosomal protein L3P); rplD (LSU ribosomal protein L4P); rplW (LSU ribosomal protein L23P); rplB (LSU ribosomal protein L2P); rplV (LSU ribosomal protein L22P); rpsC (SSU ribosomal protein S3P); rplP (LSU ribosomal protein L16P); rpmC (LSU ribosomal protein L29P); rplN (LSU ribosomal protein L14P); rplX (LSU ribosomal protein L24P); rplE (LSU ribosomal protein L5P); rplF (LSU ribosomal protein L6P); rplR (LSU ribosomal protein L18P); rpsE (SSU ribosomal protein S5P); rpmD (LSU ribosomal protein L30P); rplO (LSU ribosomal protein L15P)
Carboxypeptidase: OEOE_0121 (D-Ala-D-Ala carboxypeptidase A, Serine peptidase, MEROPS family S11); OEOE_0719 (D-alanyl-D-alanine carboxypeptidase); OEOE_0900 (Membrane carboxypeptidase (penicillin-binding protein)); OEOE_1095 (Membrane carboxypeptidase (penicillin-binding protein)); OEOE_1561 (D-alanyl-D-alanine carboxypeptidase)
rRNA-binding: rplC (LSU ribosomal protein L3P); rplD (LSU ribosomal protein L4P); rplW (LSU ribosomal protein L23P); rplB (LSU ribosomal protein L2P); rplV (LSU ribosomal protein L22P); rpsC (SSU ribosomal protein S3P); rplP (LSU ribosomal protein L16P); rpmC (LSU ribosomal protein L29P); rplN (LSU ribosomal protein L14P); rplX (LSU ribosomal protein L24P); rplE (LSU ribosomal protein L5P)
Mixed, incl. Actin, and Cell cycle protein: OEOE_0667 (Predicted membrane protein); OEOE_0668 (Actin-like ATPase for cell morphogenesis); OEOE_0669 (Hypothetical protein); OEOE_0670 (Cell division membrane protein); OEOE_0671 (Hypothetical protein)
